Pathway: Polyketide sugar unit biosynthesis - Candidatus Electrothrix laxa
KEGG pathway elax00523
Organism: Candidatus Electrothrix laxa (Prokaryotes > Bacteria > Thermodesulfobacteriota > Electrothrix)
The steps and any description are KEGG's general ones. This genome's genes are matched to them by orthology.
Only part of this genome's gene assignments is listed here.
Class: Metabolism > Metabolism of terpenoids and polyketides

dTDP-L-Rha biosynthesis, Glc-1P => dTDP-L-Rha (module M00793, complete in this genome):
Step 1: D-Glucose 1-phosphate => dTDP-glucose. dTTP + D-Glucose 1-phosphate <=> Diphosphate + dTDP-glucose (R02328, EC 2.7.7.24). Catalysed by glucose-1-phosphate thymidylyltransferase: rfbA (KKHLCK_00650).
Step 2: dTDP-glucose => dTDP-4-oxo-6-deoxy-D-glucose. dTDP-glucose <=> dTDP-4-oxo-6-deoxy-D-glucose + H2O (R06513, EC 4.2.1.46). Catalysed by dTDP-glucose 4,6-dehydratase: rfbB (KKHLCK_03000).
Step 3: dTDP-4-oxo-6-deoxy-D-glucose => dTDP-4-dehydro-beta-L-rhamnose. Reaction R06514.
Step 4: dTDP-4-dehydro-beta-L-rhamnose => dTDP-L-rhamnose. Reaction R02777.

Modules complete in this genome:
- dTDP-L-Rha biosynthesis, Glc-1P => dTDP-L-Rha (M00793)
